Arginine biosynthesis in Suttonella R2A3

Genome GCF_021513215.1 (Gammaproteobacteria); 11 of 12 orthologous groups present.

- ArgA, N-acetylglutamate synthase (COG1246; EC 2.3.1.1): L0B52_RS08725 (WP_235064337.1, 430 aa)
  L-glutamate + acetyl-CoA = N-acetyl-L-glutamate + CoA + H(+)
- ArgB, N-acetylglutamate kinase (COG0548; EC 2.7.2.8): L0B52_RS05115 (WP_235063670.1, 258 aa), L0B52_RS08725 (WP_235064337.1, 430 aa)
  N-acetyl-L-glutamate + ATP = N-acetyl-L-glutamyl 5-phosphate + ADP
- ArgC, N-acetyl-gamma-glutamylphosphate reductase (COG0002; EC 1.2.1.38): L0B52_RS00065 (WP_235064505.1, 346 aa)
  N-acetyl-L-glutamate 5-semialdehyde + phosphate + NADP(+) = N-acetyl-L-glutamyl 5-phosphate + NADPH + H(+)
- ArgD, Acetylornithine aminotransferase (COG0160; EC 2.6.1.11): L0B52_RS05350 (WP_235063708.1, 418 aa), L0B52_RS09275 (WP_235064434.1, 416 aa)
  N(2)-acetyl-L-ornithine + 2-oxoglutarate = N-acetyl-L-glutamate 5-semialdehyde + L-glutamate
- ArgD, Acetylornithine aminotransferase (COG4992; EC 2.6.1.11;EC 2.6.1.17): L0B52_RS07925 (WP_235064189.1, 387 aa)
  N(2)-acetyl-L-ornithine + 2-oxoglutarate = N-acetyl-L-glutamate 5-semialdehyde + L-glutamate; N-succinyl-(2S,6S)-2,6-diaminopimelate + 2-oxoglutarate = (S)-2-succinylamino-6-oxoheptanedioate + L-glutamate
- ArgE, Acetylornithine deacetylase (COG0624; EC 3.5.1.16): L0B52_RS00425 (WP_235064575.1, 387 aa), L0B52_RS01930 (WP_235064854.1, 384 aa), L0B52_RS07920 (WP_235064188.1, 410 aa)
  N(2)-acetyl-L-ornithine + H2O = L-ornithine + acetate
- CarA, Carbamoylphosphate synthase small subunit (COG0505; EC 6.3.5.5): L0B52_RS07375 (WP_235064084.1, 378 aa)
  hydrogencarbonate + L-glutamine + 2 ATP + H2O = carbamoyl phosphate + L-glutamate + 2 ADP + phosphate + 2 H(+)
- CarB, Carbamoylphosphate synthase large subunit (COG0458; EC 6.3.5.5): L0B52_RS07365 (WP_235064082.1, 1065 aa)
  hydrogencarbonate + L-glutamine + 2 ATP + H2O = carbamoyl phosphate + L-glutamate + 2 ADP + phosphate + 2 H(+)
- ArgF, Ornithine carbamoyltransferase (COG0078; EC 2.1.3.3): L0B52_RS05050 (WP_235063661.1, 333 aa)
  carbamoyl phosphate + L-ornithine = L-citrulline + phosphate + H(+)
- ArgG, Argininosuccinate synthase (COG0137; EC 6.3.4.5): L0B52_RS05745 (WP_235063784.1, 402 aa)
  L-citrulline + L-aspartate + ATP = 2-(N(omega)-L-arginino)succinate + AMP + diphosphate + H(+)
- ArgH, Argininosuccinate lyase (COG0165; EC 4.3.2.1): L0B52_RS00750 (WP_235064631.1, 463 aa)
  2-(N(omega)-L-arginino)succinate = fumarate + L-arginine
Not found in this genome: ArgJ (COG1364)
